Acetyl-CoA biosynthesis in Asaccharospora irregularis DSM 2635

Class: Metabolic intermediate biosynthesis. Proteins placed by automatic annotation (unreviewed entries).

Sub-pathway: acetyl-CoA from acetate
Step 1 of 2: acetate kinase (EC 2.7.2.1). Genes: ackA (SAMN04488530_10243, A0A1M5JWT6)
  acetate + ATP = acetyl phosphate + ADP [RHEA:11352]
